Fructose and mannose metabolism in Lactobacillus antri DSM 16041
Subsystem of AGORA2 Lactobacillus antri DSM 16041, a genome-scale metabolic model of Lactobacillus antri DSM 16041, version 2.01. It holds 7 reactions and 7 genes.
Reactions are grouped by the subsystem they have in other AGORA2 strains.

- D-Fructose 1-phosphate <-> Dihydroxyacetone phosphate + D-Glyceraldehyde in the cytoplasm. D-Fructose 1-Phosphate D-Glyceraldehyde-3-Phosphate-Lyase (EC 4.1.2.13), encoded by 525309.3.peg.1075.
- Water + mannotriose (beta-1,4) <-> D-Galactose + Melibiose in the cytoplasm. Alpha-galactosidase (EC 3.2.1.22), encoded by 525309.3.peg.1915.
- D-Mannose 1-phosphate <-> D-Mannose 6-phosphate in the cytoplasm. Phosphomannomutase (EC 5.4.2.8), encoded by 525309.3.peg.1062.
- Nicotinamide adenine dinucleotide + D-glucitol -> D-Fructose + proton + Nicotinamide adenine dinucleotide - reduced in the cytoplasm. D-Sorbitol Dehydrogenase (D-Fructose Producing) (EC 1.1.1.14, 1.1.1.15), encoded by 525309.3.peg.1310 or 525309.3.peg.1884.
- ATP + D-Fructose -> ADP + D-Fructose 6-phosphate + proton in the cytoplasm. Hexokinase (D-Fructose:ATP) (EC 2.7.1.1, 2.7.1.4), no gene assigned.
- D-Fructose 6-phosphate + hydrogenphosphate -> Acetyl phosphate + D-Erythrose 4-phosphate + Water in the cytoplasm. D-Fructose-6-phosphate D-erythrose-4-phosphate-lyase (EC 4.1.2.22), encoded by 525309.3.peg.1388.
- D-glucose <-> D-Fructose in the cytoplasm. xylose isomerase (EC 5.3.1.5), encoded by 525309.3.peg.401.

Genes: 525309.3.peg.1388, 525309.3.peg.1075, 525309.3.peg.1915, 525309.3.peg.1062, 525309.3.peg.1310, 525309.3.peg.1884, 525309.3.peg.401